Lysine metabolism in Shuttleworthia satelles DSM 14600
Subsystem of AGORA2 Shuttleworthia satelles DSM 14600, a genome-scale metabolic model of Shuttleworthia satelles DSM 14600, version 2.01. It holds 4 reactions and 3 genes.

1. L,L-diaminopimelate aminotransferase, EC 2.6.1.83
   LL-2,6-Diaminoheptanedioate + 2-Oxoglutarate <=> L-glutamate + H2O + H+ + 2,3,4,5-Tetrahydrodipicolinate  (cytosol)
   Genes: GCWU000342_RS01880
   MetaNetX MNXR33992

2. diaminopimelate decarboxylase, EC 4.1.1.20
   meso-2,6-Diaminoheptanedioate + H+ => CO2 + L-lysine  (cytosol)
   Genes: GCWU000342_RS02345
   MetaNetX MNXR1430

3. lysine decarboxylase, EC 4.1.1.18
   H+ + L-lysine => 1,5-Diaminopentane + CO2  (cytosol)
   Genes: GCWU000342_RS06575
   MetaNetX MNXR3346

4. L-2-Amino-6-oxopimelate conversion to 2,3,4,5-Tetrahydrodipicolinate (spontaneous)
   L-2-Amino-6-oxopimelate => H2O + H+ + 2,3,4,5-Tetrahydrodipicolinate  (cytosol)
   MetaNetX MNXR15641